Tricarboxylic acid cycle in Paracandidimonas soli

Class: Carbohydrate metabolism. Proteins placed by automatic annotation (unreviewed entries).

Sub-pathway: isocitrate from oxaloacetate
Step 1 of 2: citrate synthase (unknown stereospecificity) (EC 2.3.3.16); citrate (Si)-synthase (EC 2.3.3.1). Genes: EV686_104258 (A0A4V2VRM4)
  oxaloacetate + acetyl-CoA + H2O = citrate + CoA + H(+) [RHEA:16845]
Step 1 of 2: citrate synthase (unknown stereospecificity) (EC 2.3.3.16); citrate (Si)-synthase (EC 2.3.3.1); 2-methylcitrate synthase (EC 2.3.3.5). Genes: EV686_104249 (A0A4R3V5R3)
  oxaloacetate + acetyl-CoA + H2O = citrate + CoA + H(+) [RHEA:16845]
  propanoyl-CoA + oxaloacetate + H2O = (2S,3S)-2-methylcitrate + CoA + H(+) [RHEA:23780]
Step 2 of 2: aconitate hydratase (EC 4.2.1.3). Genes: EV686_1086 (A0A4R3UYV3), EV686_10239 (A0A4R3VBA2)
  citrate = D-threo-isocitrate [RHEA:10336]
Step 2 of 2: aconitate hydratase (EC 4.2.1.3); 2-methylisocitrate dehydratase (EC 4.2.1.99). Genes: EV686_10240 (A0A4R3VCG9)
  citrate = D-threo-isocitrate [RHEA:10336]
  (2S,3R)-3-hydroxybutane-1,2,3-tricarboxylate = 2-methyl-cis-aconitate + H2O [RHEA:17941]

Sub-pathway: succinate from succinyl-CoA (ligase route)
Step 1 of 1: succinate--CoA ligase (ADP-forming) (EC 6.2.1.5); succinate--CoA ligase (GDP-forming) (EC 6.2.1.4). Genes: sucC (EV686_102598, A0A4R3VDD0), sucD (EV686_102597, A0A4R3VDV0)
  succinate + ATP + CoA = succinyl-CoA + ADP + phosphate [RHEA:17661]
  GTP + succinate + CoA = succinyl-CoA + GDP + phosphate [RHEA:22120]

Sub-pathway: fumarate from succinate (eukaryal route)
Step 1 of 1: succinate dehydrogenase (EC 1.3.5.1). Genes: EV686_104255 (A0A4R3V2X3)
  a quinone + succinate = fumarate + a quinol [RHEA:40523]

Sub-pathway: (S)-malate from fumarate
Step 1 of 1: fumarate hydratase (EC 4.2.1.2). Genes: fumC (EV686_102454, A0A4R3VC91)
  (S)-malate = fumarate + H2O [RHEA:12460]

Not placed at a step:
Other members. Genes: EV686_104254 (A0A4R3V2Y1), EV686_102209 (A0A4R3V8J8), EV686_102121 (A0A4R3VCW1)
